Fatty acid beta-oxidation in Pisolithus microcarpus 441

Class: Lipid metabolism. Proteins placed by automatic annotation (unreviewed entries).

Other members. Genes: PISMIDRAFT_24851 (A0A0C9XYN7), PISMIDRAFT_25629 (A0A0C9Y793), PISMIDRAFT_142738 (A0A0D0A6Z4)
